Organism: Brassica oleracea
Source: MapMan bin assignment (PLAZA 5.0)

Genes assigned to this bin (4):
BolC3t15770H, BolC5t30874H, BolC6t39661H, BolC7t43083H

MapMan bin: Vesicle trafficking > post-Golgi trafficking > vacuolar protein sorting > storage vacuole sorting receptor (RMR)
Identifier: 22.3.3.2
Parent bin: Vesicle trafficking > post-Golgi trafficking > vacuolar protein sorting
